Organism: Homo sapiens

Components:
1. SCO2 (Cytochrome c oxidase assembly factor SCO2, UniProt O43819)
2. GART (Trifunctional purine biosynthetic protein adenosine-3, UniProt P22102)
3. IRAK1 (Interleukin-1 receptor-associated kinase 1, UniProt P51617)
4. GGT7 (Glutathione hydrolase 7, UniProt Q9UJ14)
5. NUBP2 (Cytosolic Fe-S cluster assembly factor NUBP2, UniProt Q9Y5Y2)

hu.MAP: huMAP3_03377.1
Evidence: machine learning method evidence used in automatic assertion (ECO:0008004)

Complex: Predicted complex GART-GGT7-IRAK1-NUBP2 and others
Complex Portal accession: CPX-10777